Amino acid metabolism > biosynthesis > aspartate family > aspartate-derived amino acids > methionine > S-methylmethionine cycle > methionine S-methyltransferase
Carpinus fangiana, MapMan bin assignment (PLAZA 5.0)

Identifier: 4.1.2.2.6.3.2
Parent bin: Amino acid metabolism > biosynthesis > aspartate family > aspartate-derived amino acids > methionine > S-methylmethionine cycle

Genes assigned to this bin (1):
- Cfa004427
